A KEGG organism pathway
Organism: Vidua chalybeata (village indigobird) (Eukaryotes > Animals > Birds > Passeriformes)
Derived from the reference map by orthology, which does not show that the pathway is active here.
Only part of this genome's gene assignments is listed here.

Reaction sequence 1 (genes listed for only part of it):
1. [Protein]-L-serine + UDP-N-acetyl-D-galactosamine => Tn antigen. Reaction R05907.
2. Tn antigen => Thomsen-Friedenreich antigen. UDP-D-galactose + Tn antigen <=> UDP + Thomsen-Friedenreich antigen (R05908, EC 2.4.1.122). Catalysed by glycoprotein-N-acetylgalactosamine 3-beta-galactosyltransferase: C1GALT1 (128795346).
3. Thomsen-Friedenreich antigen => (Gal)1 (GalNAc)1 (GlcNAc)1 (Ser/Thr)1. UDP-N-acetyl-D-glucosamine + Thomsen-Friedenreich antigen <=> UDP + G00025 (R05912, EC 2.4.1.102). Catalysed by beta-1,3-galactosyl-O-glycosyl-glycoprotein beta-1,6-N-acetylglucosaminyltransferase: GCNT1 (128782397); N-acetylglucosaminyltransferase 3, mucin type: GCNT3 (128794916); beta-1,6-N-acetylglucosaminyltransferase 4: GCNT4 (128781786).
4. From the product of step 1: Tn antigen => (GalNAc)1 (GlcNAc)1 (Ser/Thr)1. Reaction R05909.
5. (GalNAc)1 (GlcNAc)1 (Ser/Thr)1 => (GalNAc)1 (GlcNAc)2 (Ser/Thr)1. UDP-N-acetyl-D-glucosamine + G00028 <=> UDP + G00029 (R05915, EC 2.4.1.148). Catalysed by N-acetylglucosaminyltransferase 3, mucin type: GCNT3.
6. From the product of step 1: Tn antigen => (GalNAc)1 (GlcNAc)1 (Ser/Thr)1. UDP-N-acetyl-D-glucosamine + Tn antigen <=> UDP + G00031 (R05910, EC 2.4.1.102). Catalysed by beta-1,3-galactosyl-O-glycosyl-glycoprotein beta-1,6-N-acetylglucosaminyltransferase: GCNT1.

Further reactions:
  Thomsen-Friedenreich antigen => Sialyl T antigen. CMP-N-acetylneuraminate + Thomsen-Friedenreich antigen <=> CMP + Sialyl T antigen (R05913, EC 2.4.3.4). Catalysed by beta-galactoside alpha-2,3-sialyltransferase (sialyltransferase 4B): ST3GAL2 (128793741).
  Sialyl T antigen => (Gal)1 (GalNAc)1 (Neu5Ac)2 (Ser/Thr)1. CMP-N-acetylneuraminate + Sialyl T antigen <=> CMP + G00027 (R05914, EC 2.4.3.7). Catalysed by N-acetylgalactosaminide alpha-2,6-sialyltransferase (sialyltransferase 7D): ST6GALNAC4 (128798541).
  (GalNAc)1 (GlcNAc)1 (Ser/Thr)1 => (Gal)1 (GalNAc)1 (GlcNAc)1 (Ser/Thr)1. UDP-D-galactose + G00031 <=> UDP + G00032 (R07628, EC 2.4.1.-). Catalysed by beta-1,4-galactosyltransferase 5: B4GALT5 (128796826).

The pathway described above: Mucin type O-glycan biosynthesis - Vidua chalybeata (village indigobird)
KEGG pathway vcha00512
Class: Metabolism > Glycan biosynthesis and metabolism

O-glycans are a class of glycans that modify serine or threonine residues of proteins. Biosynthesis of O-glycans starts from the transfer of N-acetylgalactosamine (GalNAc) to serine or threonine. The first GalNAc may be extended with sugars including galactose, N-acetylglucosamine, fucose, or sialic acid, but not mannose, glucose, or xylose. Depending on the sugars added, there are four common O-glycan core structures, cores 1 through 4, and an additional four, cores 5 though 8. Mucins are highly O-glycosylated glycoproteins ubiquitous in mucous secretions on cell surfaces and in body fluids. Mucin O-glycans can be branched, and many sugars or groups of sugars are antigenic. Important modifications of mucin O-glycans include O-acetylation of sialic acid and O-sulfation of galactose and N-acetylglucosamine.
